Biotin metabolism - Octadecabacter antarcticus
KEGG pathway oat00780
Organism: Octadecabacter antarcticus (Prokaryotes > Bacteria > Alphaproteobacteria > Octadecabacter)
Derived from the reference map by orthology, which does not show that the pathway is active here.
Class: Metabolism > Metabolism of cofactors and vitamins

Pimeloyl-ACP biosynthesis, BioC-BioH pathway, malonyl-ACP => pimeloyl-ACP (module M00572, partly present)
1. Malonyl-[acyl-carrier protein] => Malonyl-[acp] methyl ester. Reaction R09543. No gene is listed for this step.
2. Malonyl-[acp] methyl ester => 3-Ketoglutaryl-[acp] methyl ester. Malonyl-[acp] methyl ester + Malonyl-[acyl-carrier protein] <=> 3-Ketoglutaryl-[acp] methyl ester + CO2 + Acyl-carrier protein (R10115, EC 2.3.1.179, 2.3.1.41). Catalysed by 3-oxoacyl-[acyl-carrier-protein] synthase I: fabB (OAN307_c39750); 3-oxoacyl-[acyl-carrier-protein] synthase II: fabF2 (OAN307_c28150).
3. 3-Ketoglutaryl-[acp] methyl ester => 3-Hydroxyglutaryl-[acp] methyl ester. 3-Ketoglutaryl-[acp] methyl ester + NADPH + H+ <=> 3-Hydroxyglutaryl-[acp] methyl ester + NADP+ (R10116, EC 1.1.1.100). Catalysed by 3-oxoacyl-[acyl-carrier protein] reductase: OAN307_c06840, fabG2 (OAN307_c18250), OAN307_c21260, fabG3 (OAN307_c28180), fabG1 (OAN307_c45250), OAN307_63p00400.
4. 3-Hydroxyglutaryl-[acp] methyl ester => Enoylglutaryl-[acp] methyl ester. 3-Hydroxyglutaryl-[acp] methyl ester <=> Enoylglutaryl-[acp] methyl ester + H2O (R10117, EC 4.2.1.59). Catalysed by 3-hydroxyacyl-[acyl-carrier-protein] dehydratase: fabZ (OAN307_c23760).
5. Enoylglutaryl-[acp] methyl ester => Glutaryl-[acp] methyl ester. Enoylglutaryl-[acp] methyl ester + NADPH + H+ <=> Glutaryl-[acp] methyl ester + NADP+ (R10118, EC 1.3.1.10). Catalysed by enoyl-[acyl-carrier protein] reductase I: fabI2 (OAN307_c22190), fabI1 (OAN307_c39760).
6. Glutaryl-[acp] methyl ester => 3-Ketopimeloyl-[acp] methyl ester. Glutaryl-[acp] methyl ester + Malonyl-[acyl-carrier protein] <=> 3-Ketopimeloyl-[acp] methyl ester + CO2 + Acyl-carrier protein (R10119, EC 2.3.1.179, 2.3.1.41). Catalysed by 3-oxoacyl-[acyl-carrier-protein] synthase I: fabB; 3-oxoacyl-[acyl-carrier-protein] synthase II: fabF2.
7. 3-Ketopimeloyl-[acp] methyl ester => 3-Hydroxypimeloyl-[acp] methyl ester. 3-Ketopimeloyl-[acp] methyl ester + NADPH + H+ <=> 3-Hydroxypimeloyl-[acp] methyl ester + NADP+ (R10120, EC 1.1.1.100). Catalysed by 3-oxoacyl-[acyl-carrier protein] reductase: OAN307_c06840, fabG2, OAN307_c21260, fabG3, fabG1, OAN307_63p00400.
8. 3-Hydroxypimeloyl-[acp] methyl ester => Enoylpimeloyl-[acp] methyl ester. 3-Hydroxypimeloyl-[acp] methyl ester <=> Enoylpimeloyl-[acp] methyl ester + H2O (R10121, EC 4.2.1.59). Catalysed by 3-hydroxyacyl-[acyl-carrier-protein] dehydratase: fabZ.
9. Enoylpimeloyl-[acp] methyl ester => Pimeloyl-[acyl-carrier protein] methyl ester. Enoylpimeloyl-[acp] methyl ester + NADPH + H+ <=> Pimeloyl-[acyl-carrier protein] methyl ester + NADP+ (R10122, EC 1.3.1.10). Catalysed by enoyl-[acyl-carrier protein] reductase I: fabI2, fabI1.
10. Pimeloyl-[acyl-carrier protein] methyl ester => Pimeloyl-[acyl-carrier protein]. Reaction R09725. No gene is listed for this step.

Further reactions
* Biotin => Biotinyl-5'-AMP. ATP + Biotin <=> Diphosphate + Biotinyl-5'-AMP (R01074, EC 6.3.4.15). Catalysed by BirA family transcriptional regulator, biotin operon repressor / biotin---[acetyl-CoA-carboxylase] ligase: OAN307_c21180.
* Biotinyl-5'-AMP => Holo-[carboxylase]. Biotinyl-5'-AMP + Apo-[carboxylase] <=> AMP + Holo-[carboxylase] (R05145, EC 6.3.4.15). Catalysed by BirA family transcriptional regulator, biotin operon repressor / biotin---[acetyl-CoA-carboxylase] ligase: OAN307_c21180.
